MapMan bin: RNA biosynthesis > RNA polymerase II-dependent transcription > transcription co-activation > MEDIATOR complex > tail module > component MED14
Species: Physcomitrium patens
Database: MapMan bin assignment (PLAZA 5.0)
Identifier: 15.3.4.4.3.4
Parent bin: RNA biosynthesis > RNA polymerase II-dependent transcription > transcription co-activation > MEDIATOR complex > tail module

Genes assigned to this bin (2):
- LOC112286655 (mediator of RNA polymerase II transcription subunit 14)
- LOC112287157 (mediator of RNA polymerase II transcription subunit 14)
